Mismatch repair - Lactobacillus amylolyticus
KEGG pathway lamy03430
Organism: Lactobacillus amylolyticus (Prokaryotes > Bacteria > Bacilli > Lactobacillus)
Derived from the reference map by orthology, which does not show that the pathway is active here.
Class: Genetic Information Processing > Replication and repair

[Genes]
  B1745_01780: DNA mismatch repair protein MutS [K03555]
  B1745_01845: endonuclease MutS2 [K07456]
  B1745_01785: DNA mismatch repair protein MutL [K03572]
  B1745_06160: ATP-dependent DNA helicase [K03657; EC 5.6.2.4]
  B1745_05435: DNA helicase PcrA [K03657; EC 5.6.2.4]
  B1745_02625: exodeoxyribonuclease VII large subunit [K03601; EC 3.1.11.6]
  B1745_02630: exodeoxyribonuclease VII small subunit [K03602; EC 3.1.11.6]
  B1745_03035: single-stranded-DNA-specific exonuclease RecJ [K07462; EC 3.1.-.-]
  B1745_00050: single-stranded DNA-binding protein [K03111]
  B1745_03760: DNA polymerase III subunit alpha [K02337; EC 2.7.7.7]
  polC (B1745_02955): PolC-type DNA polymerase III [K03763; EC 2.7.7.7]
  B1745_00020: DNA polymerase III subunit beta [K02338; EC 2.7.7.7]
  B1745_01660: DNA polymerase III subunit gamma/tau [K02343; EC 2.7.7.7]
  B1745_03920: DNA polymerase III subunit delta [K02340; EC 2.7.7.7]
  B1745_01690: DNA polymerase III subunit delta [K02341; EC 2.7.7.7]
  B1745_04595: exonuclease [K02342; EC 2.7.7.7]
  B1745_06050: DNA polymerase III subunit epsilon [K02342; EC 2.7.7.7]
  B1745_05430: DNA ligase (NAD(+)) LigA [K01972; EC 6.5.1.2]
